Pathway: alpha-Linolenic acid metabolism - Pseudomonas taetrolens
KEGG pathway ptae00592
Organism: Pseudomonas taetrolens (Prokaryotes > Bacteria > other Gammaproteobacteria > Pseudomonas)
The steps and any description are KEGG's general ones. This genome's genes are matched to them by orthology.
Class: Metabolism > Lipid metabolism

[Reactions]
  3-Oxo-OPC8-CoA => OPC6-CoA. OPC6-CoA + Acetyl-CoA <=> CoA + 3-Oxo-OPC8-CoA (R07891, EC 2.3.1.16). Catalysed by acetyl-CoA acyltransferase: fadA_1 (NCTC10697_01331), pcaF_2 (NCTC10697_01828), fadA_2 (NCTC10697_01832).
  3-Oxo-OPC6-CoA => OPC4-CoA. OPC4-CoA + Acetyl-CoA <=> CoA + 3-Oxo-OPC6-CoA (R07895, EC 2.3.1.16). Catalysed by acetyl-CoA acyltransferase: fadA_1, pcaF_2, fadA_2.
  3-Oxo-OPC4-CoA => (+)-7-Isojasmonic acid CoA. (+)-7-Isojasmonic acid CoA + Acetyl-CoA <=> CoA + 3-Oxo-OPC4-CoA (R07899, EC 2.3.1.16). Catalysed by acetyl-CoA acyltransferase: fadA_1, pcaF_2, fadA_2.
